Pyrimidine metabolism - Streptomyces niveus
KEGG pathway snw00240
Organism: Streptomyces niveus (Prokaryotes > Bacteria > Actinomycetota > Streptomyces)
Derived from the reference map by orthology, which does not show that the pathway is active here.
Class: Metabolism > Nucleotide metabolism

## Pyrimidine deoxyribonucleotide biosynthesis, UDP => dTTP (module M00938, complete in this genome)
1. UDP => dUDP. dUDP + Thioredoxin disulfide + H2O <=> Thioredoxin + UDP (R02018, EC 1.17.4.1). Catalysed by ribonucleoside-diphosphate reductase alpha chain: BBN63_07860, BBN63_10580; ribonucleoside-diphosphate reductase beta chain: BBN63_10585.
2. dUDP <=> dUTP. ATP + dUDP <=> ADP + dUTP (R02331, EC 2.7.4.6). Catalysed by nucleoside-diphosphate kinase: BBN63_23545.
3. dUTP => dUMP. dUTP + H2O <=> dUMP + Diphosphate (R02100, EC 3.6.1.23). Catalysed by dUTP diphosphatase: BBN63_07540.
4. dUMP => dTMP. dUMP + 5,10-Methylenetetrahydrofolate <=> Dihydrofolate + dTMP (R02101, EC 2.1.1.45). Catalysed by thymidylate synthase: BBN63_15275, BBN63_15430, BBN63_25605. Alternatively: 5,10-Methylenetetrahydrofolate + dUMP + NADPH + H+ <=> Tetrahydrofolate + dTMP + NADP+ (R06613, EC 2.1.1.148). Catalysed by thymidylate synthase (FAD): BBN63_08170.
5. dTMP => dTDP. ATP + dTMP <=> ADP + dTDP (R02094, EC 2.7.4.9). Catalysed by dTMP kinase: BBN63_14485.
6. dTDP <=> dTTP. ATP + dTDP <=> ADP + dTTP (R02093, EC 2.7.4.6). Catalysed by nucleoside-diphosphate kinase: BBN63_23545.

## Pyrimidine ribonucleotide biosynthesis, UMP => UDP/UTP,CDP/CTP (module M00052, complete in this genome)
1. UMP <=> UDP. ATP + UMP <=> ADP + UDP (R00158, EC 2.7.4.22). Catalysed by uridylate kinase: BBN63_08565.
2. UDP <=> UTP. ATP + UDP <=> ADP + UTP (R00156, EC 2.7.4.6). Catalysed by nucleoside-diphosphate kinase: BBN63_23545.
3. UTP => CTP. ATP + UTP + Ammonia <=> ADP + Orthophosphate + CTP (R00571, EC 6.3.4.2). Catalysed by CTP synthase: BBN63_27655. Alternatively: ATP + UTP + L-Glutamine + H2O <=> ADP + Orthophosphate + CTP + L-Glutamate (R00573, EC 6.3.4.2). Catalysed by CTP synthase: BBN63_27655.
4. CTP <=> CDP. ATP + CDP <=> ADP + CTP (R00570, EC 2.7.4.6). Catalysed by nucleoside-diphosphate kinase: BBN63_23545.

## Deoxyribonucleotide biosynthesis, ADP/GDP/CDP/UDP => dATP/dGTP/dCTP/dUTP (module M00053, complete in this genome)
1. ADP => dADP. dADP + Thioredoxin disulfide + H2O <=> Thioredoxin + ADP (R02017, EC 1.17.4.1). Catalysed by ribonucleoside-diphosphate reductase alpha chain: BBN63_07860, BBN63_10580; ribonucleoside-diphosphate reductase beta chain: BBN63_10585.
2. dADP => dATP. ATP + dADP <=> ADP + dATP (R01137, EC 2.7.4.6). Catalysed by nucleoside-diphosphate kinase: BBN63_23545.
3. New starting compound: GDP => dGDP. dGDP + Thioredoxin disulfide + H2O <=> GDP + Thioredoxin (R02019, EC 1.17.4.1). Catalysed by ribonucleoside-diphosphate reductase alpha chain: BBN63_07860, BBN63_10580; ribonucleoside-diphosphate reductase beta chain: BBN63_10585.
4. dGDP => dGTP. ATP + dGDP <=> ADP + dGTP (R01857, EC 2.7.4.6). Catalysed by nucleoside-diphosphate kinase: BBN63_23545.
5. New starting compound: CDP => dCDP. dCDP + Thioredoxin disulfide + H2O <=> Thioredoxin + CDP (R02024, EC 1.17.4.1). Catalysed by ribonucleoside-diphosphate reductase alpha chain: BBN63_07860, BBN63_10580; ribonucleoside-diphosphate reductase beta chain: BBN63_10585.
6. dCDP <=> dCTP. ATP + dCDP <=> ADP + dCTP (R02326, EC 2.7.4.6). Catalysed by nucleoside-diphosphate kinase: BBN63_23545.
7. New starting compound: UDP => dUDP. Reaction R02018 (BBN63_07860, BBN63_10580, BBN63_10585), as in step 1 of module M00938.
8. dUDP <=> dUTP. Reaction R02331 (BBN63_23545), as in step 2 of module M00938.

## De novo pyrimidine biosynthesis, glutamine (+ PRPP) => UMP (module M00051, partly present)
1. L-Glutamine => Carbamoyl phosphate. 2 ATP + L-Glutamine + HCO3- + H2O <=> 2 ADP + Orthophosphate + L-Glutamate + Carbamoyl phosphate (R00575, EC 6.3.5.5). Catalysed by carbamoyl-phosphate synthase large subunit: BBN63_29325; carbamoyl-phosphate synthase small subunit: BBN63_29320.
2. Carbamoyl phosphate => N-Carbamoyl-L-aspartate. Carbamoyl phosphate + L-Aspartate <=> Orthophosphate + N-Carbamoyl-L-aspartate (R01397, EC 2.1.3.2). Catalysed by aspartate carbamoyltransferase catalytic subunit: BBN63_29305.
3. N-Carbamoyl-L-aspartate <=> (S)-Dihydroorotate. (S)-Dihydroorotate + H2O <=> N-Carbamoyl-L-aspartate (R01993, EC 3.5.2.3). Catalysed by dihydroorotase: BBN63_29310.
4. (S)-Dihydroorotate <=> Orotate. (S)-Dihydroorotate + Quinone <=> Orotate + Hydroquinone (R01868, EC 1.3.5.2). Catalysed by dihydroorotate dehydrogenase: BBN63_29330.
5. Orotate + 5-Phospho-alpha-D-ribose 1-diphosphate <=> Orotidine 5'-phosphate. Orotidine 5'-phosphate + Diphosphate <=> Orotate + 5-Phospho-alpha-D-ribose 1-diphosphate (R01870, EC 2.4.2.10). Catalysed by orotate phosphoribosyltransferase: BBN63_15080.
6. Orotidine 5'-phosphate => UMP. Orotidine 5'-phosphate <=> UMP + CO2 (R00965, EC 4.1.1.23). Catalysed by orotidine-5'-phosphate decarboxylase: BBN63_29335.

## Pyrimidine degradation, uracil => beta-alanine, thymine => 3-aminoisobutanoate (module M00046, partly present)
1. Uracil <=> 5,6-Dihydrouracil. Reaction R00978 or R00977. No gene is listed for this step.
2. 5,6-Dihydrouracil <=> 3-Ureidopropionate. 5,6-Dihydrouracil + H2O <=> 3-Ureidopropionate (R02269, EC 3.5.2.2). Catalysed by dihydropyrimidinase: BBN63_05490.
3. 3-Ureidopropionate => beta-Alanine. 3-Ureidopropionate + H2O <=> beta-Alanine + CO2 + Ammonia (R00905, EC 3.5.1.6). Catalysed by beta-ureidopropionase: BBN63_05500; beta-ureidopropionase / N-carbamoyl-L-amino-acid hydrolase: BBN63_21325.
4. New starting compound: Thymine <=> (R)-5,6-Dihydrothymine. Reaction R01415 or R11026. No gene is listed for this step.
5. (R)-5,6-Dihydrothymine <=> (R)-3-Ureidoisobutyrate. (R)-5,6-Dihydrothymine + H2O <=> (R)-3-Ureidoisobutyrate (R03055, EC 3.5.2.2). Catalysed by dihydropyrimidinase: BBN63_05490.
6. (R)-3-Ureidoisobutyrate => (R)-3-Amino-2-methylpropanoate. (R)-3-Ureidoisobutyrate + H2O <=> (R)-3-Amino-2-methylpropanoate + CO2 + Ammonia (R04666, EC 3.5.1.6). Catalysed by beta-ureidopropionase: BBN63_05500; beta-ureidopropionase / N-carbamoyl-L-amino-acid hydrolase: BBN63_21325.

## Further reactions
* 3-Oxopropanoate => 3-Hydroxypropanoate. 3-Hydroxypropanoate + NADP+ <=> 3-Oxopropanoate + NADPH + H+ (R09289, EC 1.1.1.-). Catalysed by 3-hydroxypropanoate dehydrogenase: BBN63_11310.
* Uracil => UMP. UMP + Diphosphate <=> Uracil + 5-Phospho-alpha-D-ribose 1-diphosphate (R00966, EC 2.4.2.9). Catalysed by uracil phosphoribosyltransferase: BBN63_17550; pyrimidine operon attenuation protein / uracil phosphoribosyltransferase: BBN63_29300.
* UMP => Uridine. UMP + H2O <=> Uridine + Orthophosphate (R00963, EC 3.1.3.5). Catalysed by 5'-nucleotidase: BBN63_18370; 5'-nucleotidase: BBN63_22555.
* Uracil <=> Pseudouridine 5'-phosphate. Uracil + D-Ribose 5-phosphate <=> Pseudouridine 5'-phosphate + H2O (R01055, EC 4.2.1.70). Catalysed by pseudouridylate synthase: BBN63_26720.
* dUMP => dUDP. ATP + dUMP <=> ADP + dUDP (R02098, EC 2.7.4.9). Catalysed by dTMP kinase: BBN63_14485.
* dUMP => Deoxyuridine. dUMP + H2O <=> Deoxyuridine + Orthophosphate (R02102, EC 3.1.3.5). Catalysed by 5'-nucleotidase: BBN63_18370; 5'-nucleotidase: BBN63_22555.
* Deoxyuridine => dUMP. ATP + Deoxyuridine <=> ADP + dUMP (R02099, EC 2.7.1.21). Catalysed by thymidine kinase: BBN63_07645.
* Deoxyuridine <=> Uracil. Deoxyuridine + Orthophosphate <=> Uracil + 2-Deoxy-D-ribose 1-phosphate (R02484, EC 2.4.2.4). Catalysed by thymidine phosphorylase: BBN63_12005.
* dTMP => Thymidine. dTMP + H2O <=> Thymidine + Orthophosphate (R01569, EC 3.1.3.5). Catalysed by 5'-nucleotidase: BBN63_18370; 5'-nucleotidase: BBN63_22555.
* Thymidine => dTMP. ATP + Thymidine <=> ADP + dTMP (R01567, EC 2.7.1.21). Catalysed by thymidine kinase: BBN63_07645.
* Thymidine <=> Thymine + 2-Deoxy-D-ribose 1-phosphate. Thymidine + Orthophosphate <=> Thymine + 2-Deoxy-D-ribose 1-phosphate (R01570, EC 2.4.2.4). Catalysed by thymidine phosphorylase: BBN63_12005.
* dTTP => dTMP. dTTP + H2O <=> dTMP + Diphosphate (R11323, EC 3.6.1.-). Catalysed by nucleoside triphosphate pyrophosphatase: BBN63_11855.
* UTP => UMP. UTP + H2O <=> UMP + Diphosphate (R00662, EC 3.6.1.-). Catalysed by nucleoside triphosphate pyrophosphatase: BBN63_11855.
* CTP => CMP. CTP + H2O <=> CMP + Diphosphate (R00515, EC 3.6.1.-). Catalysed by nucleoside triphosphate pyrophosphatase: BBN63_11855.
* Cytosine => Uracil. Cytosine + H2O <=> Uracil + Ammonia (R00974, EC 3.5.4.1). Catalysed by cytosine/creatinine deaminase: BBN63_13195.
* CMP => Cytidine. CMP + H2O <=> Cytidine + Orthophosphate (R00511, EC 3.1.3.5). Catalysed by 5'-nucleotidase: BBN63_18370; 5'-nucleotidase: BBN63_22555.
* CMP <=> CDP. ATP + CMP <=> ADP + CDP (R00512, EC 2.7.4.25). Catalysed by CMP/dCMP kinase: BBN63_27740.
* dCMP => Deoxycytidine. dCMP + H2O <=> Deoxycytidine + Orthophosphate (R01664, EC 3.1.3.5). Catalysed by 5'-nucleotidase: BBN63_18370; 5'-nucleotidase: BBN63_22555.
* dCMP <=> dCDP. ATP + dCMP <=> ADP + dCDP (R01665, EC 2.7.4.25). Catalysed by CMP/dCMP kinase: BBN63_27740.
* 2'-Deoxy-5-hydroxymethylcytidine-5'-diphosphate => 2'-Deoxy-5-hydroxymethylcytidine-5'-triphosphate. 2'-Deoxy-5-hydroxymethylcytidine-5'-diphosphate + ATP <=> 2'-Deoxy-5-hydroxymethylcytidine-5'-triphosphate + ADP (R00139, EC 2.7.4.6). Catalysed by nucleoside-diphosphate kinase: BBN63_23545.
* Deoxycytidine => Deoxyuridine. Deoxycytidine + H2O <=> Deoxyuridine + Ammonia (R02485, EC 3.5.4.5). Catalysed by cytidine deaminase: BBN63_12010, BBN63_18375, BBN63_18670.
* dCTP => dUTP. dCTP + H2O <=> dUTP + Ammonia (R02325, EC 3.5.4.13). Catalysed by dCTP deaminase: BBN63_15195.
* Cytidine => Uridine. Cytidine + H2O <=> Uridine + Ammonia (R01878, EC 3.5.4.5). Catalysed by cytidine deaminase: BBN63_12010, BBN63_18375, BBN63_18670.
* 5-Methylcytosine => Thymine. 5-Methylcytosine + H2O <=> Thymine + Ammonia (R01411, EC 3.5.4.1). Catalysed by cytosine/creatinine deaminase: BBN63_13195.
* 2',3'-Cyclic UMP => 3'-UMP. 2',3'-Cyclic UMP + H2O <=> 3'-UMP (R03538, EC 3.1.4.16). Catalysed by 2',3'-cyclic-nucleotide 2'-phosphodiesterase / 3'-nucleotidase: BBN63_26560.
* 3'-UMP => Uridine. 3'-UMP + H2O <=> Uridine + Orthophosphate (R01877, EC 3.1.3.6). Catalysed by 2',3'-cyclic-nucleotide 2'-phosphodiesterase / 3'-nucleotidase: BBN63_26560.
* 2',3'-Cyclic CMP => 3'-CMP. 2',3'-Cyclic CMP + H2O <=> 3'-CMP (R03929, EC 3.1.4.16). Catalysed by 2',3'-cyclic-nucleotide 2'-phosphodiesterase / 3'-nucleotidase: BBN63_26560.
* 3'-CMP => Cytidine. 3'-CMP + H2O <=> Cytidine + Orthophosphate (R02370, EC 3.1.3.6). Catalysed by 2',3'-cyclic-nucleotide 2'-phosphodiesterase / 3'-nucleotidase: BBN63_26560.

## Modules complete in this genome
* Pyrimidine ribonucleotide biosynthesis, UMP => UDP/UTP,CDP/CTP (M00052)
* Deoxyribonucleotide biosynthesis, ADP/GDP/CDP/UDP => dATP/dGTP/dCTP/dUTP (M00053)
* Pyrimidine deoxyribonucleotide biosynthesis, UDP => dTTP (M00938)
